One carbon pool by folate - Methanococcoides methylutens
KEGG pathway mmet00670
Organism: Methanococcoides methylutens (Prokaryotes > Archaea > Methanobacteriota > Methanococcoides)
The steps and any description are KEGG's general ones. This genome's genes are matched to them by orthology.
Class: Metabolism > Metabolism of cofactors and vitamins

## C1-unit interconversion, prokaryotes (module M00140, partly present)
(1) Tetrahydrofolate <=> 5,10-Methylenetetrahydrofolate. 5,10-Methylenetetrahydrofolate + Glycine + H2O <=> Tetrahydrofolate + L-Serine (R00945, EC 2.1.2.1). Catalysed by glycine hydroxymethyltransferase: MCMEM_0064.
(2) 5,10-Methylenetetrahydrofolate <=> 5,10-Methenyltetrahydrofolate. 5,10-Methylenetetrahydrofolate + NADP+ <=> 5,10-Methenyltetrahydrofolate + NADPH (R01220, EC 1.5.1.5). Catalysed by methylenetetrahydrofolate dehydrogenase (NADP+) / methenyltetrahydrofolate cyclohydrolase: MCMEM_0065.
(3) 5,10-Methenyltetrahydrofolate <=> 10-Formyltetrahydrofolate. 5,10-Methenyltetrahydrofolate + H2O <=> 10-Formyltetrahydrofolate + H+ (R01655, EC 3.5.4.9). Catalysed by methylenetetrahydrofolate dehydrogenase (NADP+) / methenyltetrahydrofolate cyclohydrolase: MCMEM_0065.
(4) 10-Formyltetrahydrofolate <=> Tetrahydrofolate. Reaction R00943. No gene is listed for this step.

## Further reactions
* 5,10-Methylenetetrahydrofolate <=> Dihydrofolate. dUMP + 5,10-Methylenetetrahydrofolate <=> Dihydrofolate + dTMP (R02101, EC 2.1.1.45). Catalysed by thymidylate synthase: MCMEM_1596.
* 5,10-Methylenetetrahydrofolate => 5-Methyltetrahydrofolate. 5-Methyltetrahydrofolate + NAD+ <=> 5,10-Methylenetetrahydrofolate + NADH + H+ (R07168, EC 1.5.1.54). Catalysed by methylenetetrahydrofolate reductase (NADH): MCMEM_0080.
* 5,10-Methenyltetrahydrofolate => Tetrahydrofolate. 5'-Phosphoribosylglycinamide + 5,10-Methenyltetrahydrofolate + H2O <=> 5'-Phosphoribosyl-N-formylglycinamide + Tetrahydrofolate (R04326, EC 2.1.2.2). Catalysed by phosphoribosylglycinamide formyltransferase 1: MCMEM_0063.
* 10-Formyltetrahydrofolate <=> Tetrahydrofolate. 10-Formyltetrahydrofolate + 5'-Phosphoribosylglycinamide <=> Tetrahydrofolate + 5'-Phosphoribosyl-N-formylglycinamide (R04325, EC 2.1.2.2). Catalysed by phosphoribosylglycinamide formyltransferase 1: MCMEM_0063.
* 10-Formyltetrahydrofolate <=> Tetrahydrofolate. 10-Formyltetrahydrofolate + 1-(5'-Phosphoribosyl)-5-amino-4-imidazolecarboxamide <=> Tetrahydrofolate + 1-(5'-Phosphoribosyl)-5-formamido-4-imidazolecarboxamide (R04560, EC 2.1.2.3). Catalysed by phosphoribosylaminoimidazolecarboxamide formyltransferase / IMP cyclohydrolase: MCMEM_0152.
